5-phospho-alpha-D-ribose 1-diphosphate biosynthesis in Amycolatopsis arida

Class: Metabolic intermediate biosynthesis. Proteins placed by automatic annotation (unreviewed entries).

Sub-pathway: 5-phospho-alpha-D-ribose 1-diphosphate from D-ribose 5-phosphate (route I)
Step 1 of 1: ribose-phosphate diphosphokinase (EC 2.7.6.1). Genes: prs (SAMN05421810_102482, A0A1I5Q1T5)
  D-ribose 5-phosphate + ATP = 5-phospho-alpha-D-ribose 1-diphosphate + AMP + H(+) [RHEA:15609]
